Organism: Secundilactobacillus folii. Proteins placed by automatic annotation (unreviewed entries).

Sub-pathway: IMP from hypoxanthine
Step 1 of 1: hypoxanthine phosphoribosyltransferase (EC 2.4.2.8). Genes: hpt (GM612_11890, A0A7X2XXD0)
  GMP + diphosphate = guanine + 5-phospho-alpha-D-ribose 1-diphosphate [RHEA:25424]
  IMP + diphosphate = hypoxanthine + 5-phospho-alpha-D-ribose 1-diphosphate [RHEA:17973]

Pathway: IMP biosynthesis via salvage pathway (purine metabolism) in Secundilactobacillus folii.
